Pathway: Acarbose and validamycin biosynthesis - Mycetocola spongiae
KEGG pathway mspo00525
Organism: Mycetocola spongiae (Prokaryotes > Bacteria > Actinomycetota > Mycetocola)
Projected from a reference pathway through KEGG orthologs, so not all of it need apply to this organism.
Class: Metabolism > Biosynthesis of other secondary metabolites

[Reactions]
D-Glucose 1-phosphate => dTDP-glucose. dTTP + D-Glucose 1-phosphate <=> Diphosphate + dTDP-glucose (R02328, EC 2.7.7.24). Catalysed by glucose-1-phosphate thymidylyltransferase: rfbA (KXZ72_06775).
dTDP-glucose => dTDP-4-oxo-6-deoxy-D-glucose. dTDP-glucose <=> dTDP-4-oxo-6-deoxy-D-glucose + H2O (R06513, EC 4.2.1.46). Catalysed by dTDP-glucose 4,6-dehydratase: rfbB (KXZ72_07875).
